Organism: Priestia aryabhattai. Proteins placed by automatic annotation (unreviewed entries).

Member: phosphatidylglycerol--prolipoprotein diacylglyceryl transferase (EC 2.5.1.145). Genes: lgt (HNP21_004541, A0A7W3NEJ6)
  L-cysteinyl-[prolipoprotein] + a 1,2-diacyl-sn-glycero-3-phospho-(1'-sn-glycerol) = an S-1,2-diacyl-sn-glyceryl-L-cysteinyl-[prolipoprotein] + sn-glycerol 1-phosphate + H(+) [RHEA:56712]

Pathway: lipoprotein biosynthesis (diacylglyceryl transfer) (protein modification) in Priestia aryabhattai.
